Pathway: Phosphotransferase system (PTS) - Nitrosospira lacus
KEGG pathway nlc02060
Organism: Nitrosospira lacus (Prokaryotes > Bacteria > Betaproteobacteria > Nitrosospira)
The steps and any description are KEGG's general ones. This genome's genes are matched to them by orthology.
Class: Environmental Information Processing > Membrane transport

Interactions and regulation (reference wiring, genes placed by orthology):
* ptsP activates EBAPG3_001640 [ptsH] by phosphorylation.
* EBAPG3_001640 [ptsH] activates EBAPG3_001645 [manXa] by phosphorylation.
* EBAPG3_001645 [manXa] is linked to D-Mannose 6-phosphate (relation type not given).
* D-Mannose is linked to EBAPG3_001645 [manXa] (relation type not given).

Genes:
* ptsP (EBAPG3_001635): phosphoenolpyruvate--protein phosphotransferase [K08483; EC 2.7.3.9]
* EBAPG3_001640: HPr family phosphocarrier protein [K02784]
* EBAPG3_001645: PTS fructose transporter subunit IIA [K02793; EC 2.7.1.191]
